A KEGG organism pathway
Organism: Sideroxydans lithotrophicus (Prokaryotes > Bacteria > Betaproteobacteria > Sideroxydans)
Projected from a reference pathway through KEGG orthologs, so not all of it need apply to this organism.

## Reactions
- trans-Cinnamate => cis-3-(3-Carboxyethenyl)-3,5-cyclohexadiene-1,2-diol. trans-Cinnamate + Oxygen + NADH + H+ <=> cis-3-(3-Carboxyethenyl)-3,5-cyclohexadiene-1,2-diol + NAD+ (R06783, EC 1.14.12.19). Catalysed by 3-phenylpropionate/trans-cinnamate dioxygenase ferredoxin reductase component: Slit_2276.
- Phenylpropanoate => cis-3-(Carboxy-ethyl)-3,5-cyclo-hexadiene-1,2-diol. Phenylpropanoate + Oxygen + NADH + H+ <=> cis-3-(Carboxy-ethyl)-3,5-cyclo-hexadiene-1,2-diol + NAD+ (R06782, EC 1.14.12.19). Catalysed by 3-phenylpropionate/trans-cinnamate dioxygenase ferredoxin reductase component: Slit_2276.
- Phenylpyruvate <=> L-Phenylalanine. L-Phenylalanine + 2-Oxoglutarate <=> Phenylpyruvate + L-Glutamate (R00694, EC 2.6.1.1, 2.6.1.9). Catalysed by aspartate aminotransferase: Slit_1787; histidinol-phosphate aminotransferase: Slit_0624, Slit_2064.
- D-Phenylalanine <=> Phenylpyruvate. D-Phenylalanine + 2-Oxoglutarate <=> Phenylpyruvate + D-Glutamate (R01582, EC 2.6.1.21). Catalysed by D-alanine transaminase: Slit_0725.

## Compounds on the reference map, across all species
Pyruvate; Acetyl-CoA; Succinate; L-Phenylalanine; L-Tyrosine; Acetaldehyde; Succinyl-CoA; Fumarate; Phenylpyruvate; trans-Cinnamate; Benzoyl-CoA; Phenylacetyl-CoA; 2-Hydroxy-2,4-pentadienoate; Phenylacetaldehyde; 4-Hydroxyphenylacetate; 3-(2-Hydroxyphenyl)propanoate; trans-2-Hydroxycinnamate; alpha-Oxo-benzeneacetic acid; 3-Oxoadipyl-CoA; D-Phenylalanine; 2-Phenylacetamide; 2-Hydroxy-3-phenylpropenoate; N-Acetyl-L-phenylalanine; 4-Hydroxy-2-oxopentanoate; 3-(2,3-Dihydroxyphenyl)propanoate; Phenylacetylglutamine; 2-Hydroxy-6-oxonona-2,4-diene-1,9-dioate; Phenethylamine; 3-Hydroxyphenylacetate; Phenylacetylglycine; Phenyllactate; Phenylpropanoate; 2-Hydroxyphenylacetate; Phenylethyl alcohol; 2,6-Dihydroxyphenylacetate; Phenylacetic acid; 3-(3-Hydroxyphenyl)propanoic acid; cis-3-(Carboxy-ethyl)-3,5-cyclo-hexadiene-1,2-diol; trans-3-Hydroxycinnamate; cis-3-(3-Carboxyethenyl)-3,5-cyclohexadiene-1,2-diol; trans-2,3-Dihydroxycinnamate; 2-Hydroxy-6-ketononatrienedioate; 5-Carboxy-2-pentenoyl-CoA; (3S)-3-Hydroxyadipyl-CoA; Phenylglyoxylyl-CoA; 3-Oxo-5,6-dehydrosuberyl-CoA; 3-Oxo-5,6-dehydrosuberyl-CoA semialdehyde; 2-Oxepin-2(3H)-ylideneacetyl-CoA; 2-(1,2-Epoxy-1,2-dihydrophenyl)acetyl-CoA; Polyporic acid

Name of this pathway: Phenylalanine metabolism - Sideroxydans lithotrophicus
KEGG pathway slt00360
Class: Metabolism > Amino acid metabolism

## Related pathways
- Glycolysis / Gluconeogenesis; Citrate cycle (TCA cycle); Tyrosine metabolism; Benzoate degradation; Phenylalanine, tyrosine and tryptophan biosynthesis
